A KEGG organism pathway
Organism: Spirillospora sp. NBC_01491 (Prokaryotes > Bacteria > Actinomycetota > Spirillospora)
Genes are placed on KEGG's reference pathway by orthology. The organism may not use every step.

## Genes
  secD (OHA34_00745): protein translocase subunit SecD [K03072]
  secD (OHA34_34550): protein translocase subunit SecD [K12257]
  secF (OHA34_00750): protein translocase subunit SecF [K03074]
  secE (OHA34_19915): preprotein translocase subunit SecE [K03073]
  secG (OHA34_01265): preprotein translocase subunit SecG [K03075]
  secY (OHA34_19675): preprotein translocase subunit SecY [K03076]
  yajC (OHA34_00740): preprotein translocase subunit YajC [K03210]
  yidC (OHA34_23845): membrane protein insertase YidC [K03217]
  secA (OHA34_18330): preprotein translocase subunit SecA [K03070; EC 7.4.2.8]
  secA2 (OHA34_34150): accessory Sec system translocase SecA2 [K03070; EC 7.4.2.8]
  ftsY (OHA34_33035): signal recognition particle-docking protein FtsY [K03110]
  ffh (OHA34_33055): signal recognition particle protein [K03106; EC 3.6.5.4]
  tatA (OHA34_02535): Sec-independent protein translocase subunit TatA [K03116]
  OHA34_30705: sec-independent translocase [K03117]
  tatC (OHA34_02540): twin-arginine translocase subunit TatC [K03118]

Name of this pathway: Bacterial secretion system - Spirillospora sp. NBC_01491
KEGG pathway spiq03070
Class: Environmental Information Processing > Membrane transport
